Protein glycosylation in Microbacterium esteraromaticum

Class: Protein modification. Proteins placed by automatic annotation (unreviewed entries).

Other members. Genes: FM104_08890 (A0A1R4JU66)
